MapMan bin: Photosynthesis > photophosphorylation > chlororespiration > NADH dehydrogenase-like (NDH) complex > assembly and maintenance > assembly factor (CRR7)
Species: Lotus japonicus
Database: MapMan bin assignment (MapMan store resource 543)
Identifier: 1.1.8.1.6.6
Parent bin: Photosynthesis > photophosphorylation > chlororespiration > NADH dehydrogenase-like (NDH) complex > assembly and maintenance

Genes assigned to this bin (1):
- lotjagi2g1v0266000
